# Vesicle trafficking > endocytic trafficking > endocytic recycling > regulatory protein (EHD)

Organism: Sequoiadendron giganteum
Source: MapMan bin assignment (PLAZA 5.0)

Genes assigned to this bin (3):
- SEGI_30913
- SEGI_39093
- SEGI_34487

Identifier: 22.4.4.1
Parent bin: Vesicle trafficking > endocytic trafficking > endocytic recycling
